RrC7663_p1 targets
Raphanus raphanistrum, PlantRegMap

Method: promoter scan with the factor's binding motif, no further support

Genes with the motif in their promoter (2230):
RrC10008_p1, RrC1003_p6, RrC1005_p2, RrC1005_p5, RrC10062_p1, RrC10079_p5, RrC10087_p1, RrC10087_p2, RrC10089_p1, RrC10090_p1, RrC100_p2, RrC100_p4, RrC10108_p1, RrC1014_p2, RrC1014_p4, RrC1016_p4, RrC10185_p1, RrC10194_p2, RrC1019_p2, RrC1019_p3, RrC1023_p3, RrC10240_p1, RrC10242_p1, RrC10244_p1, RrC10250_p1,
RrC10253_p1, RrC10253_p2, RrC1025_p2, RrC1026_p3, RrC1026_p4, RrC10282_p1, RrC10285_p3, RrC10296_p1, RrC10298_p2, RrC102_p6, RrC10305_p1, RrC10307_p1, RrC1030_p2, RrC10316_p1, RrC1033_p1, RrC10342_p1, RrC10345_p1, RrC10347_p1, RrC1035_p3, RrC10367_p1, RrC1037_p5, RrC1038_p5, RrC10393_p2, RrC10450_p1, RrC1046_p5,
RrC1046_p7, RrC10480_p2, RrC1048_p3, RrC10490_p1, RrC10494_p1, RrC1049_p1, RrC1051_p4, RrC10528_p1, RrC10536_p1, RrC10541_p1, RrC10555_p1, RrC10585_p2, RrC10604_p1, RrC10630_p1, RrC10647_p2, RrC10649_p1, RrC10654_p3, RrC10679_p1, RrC10699_p1, RrC10720_p1, RrC10727_p1, RrC10733_p1, RrC1073_p2, RrC10753_p1, RrC10803_p1,
RrC10824_p1, RrC10827_p2, RrC10832_p1, RrC1083_p1, RrC10844_p1, RrC1086_p2, RrC10872_p1, RrC10882_p1, RrC108_p1, RrC108_p6, RrC10925_p1, RrC1092_p2, RrC1092_p3, RrC10935_p1, RrC10971_p2, RrC1098_p2, RrC10998_p3, RrC1099_p3, RrC11005_p1, RrC1100_p3, RrC1100_p4, RrC1100_p5, RrC11010_p1, RrC11043_p2, RrC1105_p2,
RrC11070_p1, RrC11084_p1, RrC11096_p1, RrC110_p4, RrC11100_p1, RrC11120_p2, RrC11136_p1, RrC1115_p5, RrC1117_p6, RrC11186_p1, RrC111_p1, RrC111_p10, RrC1121_p6, RrC1122_p2, RrC11245_p2, RrC1124_p5, RrC11311_p1, RrC11320_p1, RrC11325_p1, RrC1132_p2, RrC1135_p1, RrC11413_p2, RrC11415_p2, RrC11426_p1, RrC1143_p3,
RrC11446_p1, RrC11450_p1, RrC11454_p2, RrC1145_p2, RrC1146_p2, RrC1147_p2, RrC1147_p3, RrC11482_p1, RrC11485_p2, RrC11491_p1, RrC11494_p2, RrC114_p3, RrC11505_p1, RrC11514_p1, RrC11528_p1, RrC1152_p3, RrC1152_p5, RrC11530_p2, RrC1153_p6, RrC11541_p2, RrC11552_p1, RrC1156_p6, RrC11574_p3, RrC11580_p2, RrC11622_p1,
RrC1163_p5, RrC11645_p1, RrC11649_p1, RrC11656_p1, RrC1167_p1, RrC1168_p1, RrC116_p6, RrC11700_p2, RrC11708_p2, RrC11712_p1, RrC11713_p1, RrC11714_p3, RrC1172_p5, RrC11798_p1, RrC1179_p5, RrC117_p1, RrC117_p10, RrC117_p3, RrC11800_p1, RrC11812_p1, RrC1181_p4, RrC11827_p3, RrC11827_p4, RrC11835_p1, RrC11838_p1,
RrC1183_p3, RrC1184_p3, RrC1184_p4, RrC11852_p1, RrC11868_p1, RrC1186_p2, RrC11885_p2, RrC1188_p1, RrC11906_p1, RrC1190_p2, RrC11914_p1, RrC1192_p4, RrC11937_p2, RrC1196_p1, RrC11971_p2, RrC11993_p2, RrC11_p12, RrC11_p13, RrC11_p2, RrC1201_p1, RrC12036_p1, RrC1203_p3, RrC1205_p1, RrC1205_p4, RrC12073_p2,
RrC12102_p1, RrC12106_p2, RrC1212_p5, RrC12146_p1, RrC1214_p2, RrC12153_p1, RrC1217_p5, RrC12182_p2, RrC12189_p1, RrC1218_p1, RrC1218_p2, RrC12199_p2, RrC121_p4, RrC12214_p1, RrC12216_p1, RrC12225_p1, RrC12283_p3, RrC1230_p2, RrC1233_p3, RrC1234_p1, RrC1234_p2, RrC12379_p1, RrC12396_p2, RrC1239_p1, RrC1241_p2,
RrC1244_p3, RrC12451_p1, RrC1245_p1, RrC12460_p2, RrC1246_p6, RrC12488_p1, RrC12490_p2, RrC1249_p4, RrC124_p1, RrC12505_p1, RrC12510_p2, RrC12510_p3, RrC12511_p2, RrC12512_p1, RrC1252_p2, RrC12549_p2, RrC12555_p1, RrC12555_p2, RrC125_p1, RrC12661_p1, RrC126_p7, RrC1270_p2, RrC1273_p2, RrC1273_p5, RrC12742_p1,
RrC12761_p3, RrC127_p3, RrC12803_p2, RrC12803_p3, RrC12819_p1, RrC1281_p5, RrC1282_p1, RrC1282_p6, RrC12835_p1, RrC1284_p7, RrC12857_p1, RrC12884_p1, RrC12888_p2, RrC12895_p1, RrC128_p2, RrC128_p5, RrC12902_p1, RrC12904_p1, RrC12960_p1, RrC1296_p1, RrC12971_p1, RrC1300_p1, RrC13017_p2, RrC13029_p1, RrC1307_p7,
RrC13086_p1, RrC13086_p2, RrC1308_p4, RrC13097_p1, RrC1310_p5, RrC1310_p6, RrC13111_p1, RrC1311_p3, RrC13121_p2, RrC13129_p1, RrC1313_p4, RrC13153_p1, RrC1315_p3, RrC1317_p4, RrC13189_p1, RrC13205_p1, RrC13208_p2, RrC1321_p3, RrC13220_p2, RrC13239_p1, RrC13261_p3, RrC13267_p1, RrC1326_p2, RrC13274_p1, RrC132_p1,
RrC1332_p3, RrC13331_p1, RrC1333_p5, RrC13350_p1, RrC1336_p2, RrC1337_p1, RrC1337_p5, RrC13385_p2, RrC13386_p2, RrC13412_p1, RrC1342_p3, RrC1344_p4, RrC1346_p3, RrC13472_p1, RrC1352_p2, RrC13554_p1, RrC1356_p2, RrC13575_p2, RrC13581_p1, RrC13582_p1, RrC13595_p1, RrC13606_p1, RrC13609_p2, RrC1360_p2, RrC13641_p1,
RrC1364_p2, RrC1364_p5, RrC13650_p1, RrC13658_p1, RrC1365_p3, RrC13663_p1, RrC13671_p1, RrC13679_p1, RrC13688_p2, RrC1369_p2, RrC1370_p3, RrC1371_p3, RrC1372_p3, RrC1372_p6, RrC1373_p4, RrC13758_p1, RrC13766_p2, RrC1376_p1, RrC1377_p6, RrC137_p4, RrC13854_p1, RrC13874_p1, RrC138_p2, RrC138_p7, RrC138_p8,
RrC1390_p2, RrC1390_p3, RrC13928_p1, RrC13986_p1, RrC139_p4, RrC13_p10, RrC13_p11, RrC13_p6, RrC14019_p2, RrC14029_p1, RrC1402_p2, RrC1406_p1, RrC14090_p1, RrC14092_p1, RrC1412_p2, RrC1415_p3, RrC14168_p1, RrC1416_p3, RrC14186_p3, RrC14191_p2, RrC14200_p1, RrC14207_p1, RrC14270_p1, RrC1427_p1, RrC142_p1,
RrC14309_p1, RrC1431_p3, RrC14324_p2, RrC1432_p5, RrC14373_p1, RrC1439_p1, RrC143_p6, RrC1440_p1, RrC1441_p3, RrC14433_p1, RrC14437_p2, RrC1443_p6, RrC1444_p2, RrC14454_p1, RrC14457_p1, RrC14458_p1, RrC1445_p2, RrC14488_p2, RrC1448_p1, RrC14503_p1, RrC14514_p1, RrC14523_p1, RrC14531_p1, RrC1454_p1, RrC14588_p1,
RrC1459_p2, RrC14656_p2, RrC1467_p5, RrC146_p6, RrC14716_p1, RrC14741_p2, RrC1475_p4, RrC1476_p1, RrC1476_p5, RrC14779_p2, RrC1477_p1, RrC1479_p1, RrC14827_p1, RrC14827_p2, RrC14844_p4, RrC14880_p1, RrC148_p3, RrC14929_p1, RrC1492_p1, RrC1492_p3, RrC1495_p3, RrC14962_p1, RrC14962_p2, RrC14969_p1, RrC14_p15,
RrC14_p4, RrC15005_p1, RrC15031_p2, RrC15039_p1, RrC1504_p2, RrC15064_p1, RrC1508_p4, RrC15134_p2, RrC1514_p4, RrC1516_p5, RrC1516_p6, RrC15175_p1, RrC15176_p1, RrC1519_p4, RrC1523_p2, RrC15312_p1, RrC1531_p2, RrC15348_p1, RrC1535_p2, RrC1539_p4, RrC1539_p5, RrC15406_p1, RrC15407_p1, RrC1543_p1, RrC1544_p5,
RrC1544_p6, RrC15477_p1, RrC1551_p4, RrC15545_p1, RrC15551_p2, RrC15565_p1, RrC15576_p1, RrC15635_p1, RrC15637_p1, RrC1563_p3, RrC15658_p1, RrC15673_p1, RrC15693_p1, RrC1569_p4, RrC156_p10, RrC15725_p1, RrC15748_p2, RrC1577_p6, RrC1579_p2, RrC157_p2, RrC1583_p3, RrC1585_p2, RrC1585_p3, RrC1590_p1, RrC15910_p1,
RrC1594_p3, RrC15962_p1, RrC15962_p2, RrC15_p15, RrC15_p3, RrC15_p5, RrC15_p6, RrC1606_p3, RrC1609_p6, RrC160_p5, RrC16100_p1, RrC16110_p1, RrC16114_p1, RrC16116_p2, RrC1612_p3, RrC16146_p1, RrC16149_p1, RrC1618_p2, RrC16243_p1, RrC16263_p1, RrC16299_p1, RrC16301_p1, RrC16304_p2, RrC16312_p1, RrC16317_p1,
RrC1633_p3, RrC1634_p4, RrC1635_p2, RrC163_p5, RrC163_p6, RrC16422_p2, RrC16478_p1, RrC16490_p1, RrC16491_p2, RrC16497_p1, RrC164_p6, RrC1650_p3, RrC16521_p1, RrC16566_p1, RrC165_p4, RrC1660_p7, RrC1661_p3, RrC1664_p3, RrC16657_p1, RrC16672_p1, RrC16779_p1, RrC1680_p4, RrC1682_p6, RrC16887_p1, RrC168_p2,
RrC1690_p4, RrC1693_p3, RrC1696_p1, RrC16977_p1, RrC16978_p1, RrC16_p13, RrC17019_p1, RrC1706_p1, RrC17074_p1, RrC1707_p2, RrC17085_p1, RrC1709_p3, RrC1711_p2, RrC1712_p5, RrC1717_p4, RrC1717_p5, RrC17193_p1, RrC17244_p1, RrC17259_p3, RrC17280_p1, RrC17288_p1, RrC1728_p1, RrC1728_p2, RrC1729_p3, RrC17316_p1,
RrC1731_p1, RrC1731_p3, RrC17321_p1, RrC17325_p2, RrC17343_p1, RrC17346_p1, RrC17364_p1, RrC1737_p1, RrC1739_p5, RrC173_p12, RrC1743_p6, RrC17444_p1, RrC1746_p1, RrC17472_p1, RrC17472_p2, RrC174_p6, RrC174_p7, RrC174_p8, RrC174_p9, RrC1750_p1, RrC17518_p2, RrC17519_p2, RrC17519_p3, RrC1755_p5, RrC1756_p1,
RrC1757_p5, RrC1758_p8, RrC17607_p1, RrC17659_p1, RrC17675_p1, RrC17697_p1, RrC17697_p2, RrC1769_p1, RrC1770_p5, RrC17712_p1, RrC17717_p1, RrC1771_p3, RrC1771_p4, RrC17743_p1, RrC1777_p4, RrC17801_p1, RrC1780_p1, RrC17833_p1, RrC17834_p1, RrC17860_p1, RrC178_p9, RrC17922_p1, RrC17951_p2, RrC1798_p5, RrC179_p4,
RrC18008_p1, RrC18022_p1, RrC1804_p4, RrC1807_p2, RrC18144_p1, RrC1815_p5, RrC18161_p1, RrC18171_p1, RrC1817_p1, RrC18181_p1, RrC1818_p2, RrC1818_p3, RrC1819_p1, RrC181_p10, RrC18221_p1, RrC1822_p1, RrC1822_p2, RrC1822_p3, RrC1823_p2, RrC1824_p2, RrC18255_p1, RrC18255_p2, RrC1826_p3, RrC1827_p5, RrC182_p4,
RrC18312_p1, RrC18312_p2, RrC18327_p1, RrC1836_p1, RrC1836_p6, RrC1838_p1, RrC1842_p3, RrC18453_p2, RrC18458_p1, RrC1847_p2, RrC184_p3, RrC18516_p1, RrC1852_p4, RrC18537_p1, RrC1853_p2, RrC1853_p9, RrC18607_p1, RrC18649_p1, RrC186_p4, RrC18741_p1, RrC1874_p2, RrC18761_p1, RrC18778_p1, RrC18791_p1, RrC187_p1,
RrC18805_p1, RrC1881_p4, RrC18846_p1, RrC18846_p2, RrC1884_p6, RrC18851_p2, RrC18862_p1, RrC18864_p1, RrC1887_p4, RrC188_p7, RrC1891_p1, RrC1891_p3, RrC18921_p1, RrC18931_p1, RrC18955_p1, RrC18984_p2, RrC18986_p1, RrC189_p3, RrC18_p1, RrC18_p2, RrC19007_p1, RrC1902_p4, RrC1904_p5, RrC1905_p3, RrC1909_p1,
RrC1911_p5, RrC19120_p1, RrC19125_p1, RrC1915_p3, RrC1916_p1, RrC191_p3, RrC19206_p1, RrC19222_p1, RrC19227_p1, RrC19227_p2, RrC19229_p1, RrC1922_p4, RrC192_p7, RrC19367_p1, RrC1937_p3, RrC1940_p3, RrC19434_p1, RrC19442_p1, RrC1946_p4, RrC19479_p1, RrC1947_p3, RrC19508_p1, RrC19523_p1, RrC1953_p3, RrC19560_p1,
RrC1956_p6, RrC1962_p1, RrC1964_p2, RrC1965_p2, RrC1966_p3, RrC1966_p4, RrC19684_p1, RrC1971_p2, RrC19732_p1, RrC1978_p4, RrC19791_p2, RrC1980_p7, RrC1981_p5, RrC1984_p3, RrC19851_p1, RrC198_p5, RrC198_p6, RrC1990_p1, RrC1992_p2, RrC19941_p2, RrC1995_p4, RrC19969_p2, RrC199_p15, RrC199_p4, RrC199_p9,
RrC19_p7, RrC1_p12, RrC1_p16, RrC20018_p1, RrC2001_p5, RrC20029_p2, RrC2002_p4, RrC20030_p1, RrC2003_p5, RrC20098_p1, RrC2013_p5, RrC20184_p1, RrC2018_p3, RrC20241_p1, RrC20243_p1, RrC20296_p1, RrC2034_p2, RrC2036_p2, RrC2040_p1, RrC2055_p7, RrC20579_p1, RrC20585_p1, RrC2058_p1, RrC2058_p3, RrC20592_p1,
RrC2063_p1, RrC20649_p1, RrC20661_p1, RrC20677_p1, RrC2068_p3, RrC2068_p4, RrC20729_p1, RrC20740_p1, RrC2076_p2, RrC20866_p1, RrC2088_p1, RrC2090_p1, RrC2092_p5, RrC2093_p3, RrC2093_p4, RrC20948_p1, RrC2096_p3, RrC2097_p2, RrC2098_p3, RrC2100_p1, RrC21013_p1, RrC2102_p4, RrC2104_p3, RrC2104_p4, RrC21069_p1,
RrC21076_p1, RrC2108_p3, RrC210_p12, RrC21122_p1, RrC2118_p3, RrC2121_p2, RrC21220_p1, RrC21253_p1, RrC21263_p1, RrC21301_p2, RrC21317_p1, RrC2131_p1, RrC2132_p3, RrC2132_p4, RrC21372_p1, RrC213_p3, RrC213_p4, RrC213_p9, RrC2144_p1, RrC2144_p2, RrC2146_p4, RrC2149_p1, RrC2149_p3, RrC21502_p1, RrC21537_p1,
RrC2153_p1, RrC2153_p2, RrC21561_p1, RrC21561_p2, RrC2157_p2, RrC2157_p3, RrC21582_p1, RrC215_p1, RrC215_p4, RrC21618_p1, RrC2161_p2, RrC21645_p1, RrC21691_p1, RrC21704_p1, RrC2170_p1, RrC21760_p1, RrC21789_p1, RrC2179_p5, RrC2181_p6, RrC21836_p1, RrC2184_p1, RrC2188_p1, RrC2190_p4, RrC21935_p1, RrC21948_p1,
RrC2196_p2, RrC21973_p1, RrC2199_p1, RrC219_p2, RrC21_p10, RrC22006_p1, RrC22009_p1, RrC2205_p5, RrC2215_p3, RrC22202_p1, RrC2220_p1, RrC2222_p3, RrC22251_p1, RrC2233_p3, RrC2234_p3, RrC2237_p1, RrC2237_p4, RrC22380_p1, RrC223_p1, RrC22411_p1, RrC2249_p3, RrC22509_p1, RrC2253_p2, RrC2254_p7, RrC2258_p2,
RrC2259_p5, RrC2260_p4, RrC22614_p1, RrC2262_p2, RrC2264_p2, RrC2269_p5, RrC2271_p3, RrC2273_p1, RrC22770_p1, RrC2279_p4, RrC227_p3, RrC2287_p1, RrC2287_p4, RrC22913_p1, RrC2292_p3, RrC2293_p3, RrC2294_p1, RrC2295_p3, RrC2296_p1, RrC22994_p1, RrC229_p4, RrC229_p8, RrC23035_p1, RrC23067_p1, RrC2306_p1,
RrC2307_p1, RrC2307_p2, RrC23081_p1, RrC230_p1, RrC23120_p1, RrC23147_p2, RrC23189_p1, RrC2321_p3, RrC2332_p4, RrC2335_p3, RrC23363_p1, RrC23381_p1, RrC2339_p4, RrC233_p11, RrC2341_p3, RrC2356_p2, RrC23596_p1, RrC23600_p1, RrC23748_p1, RrC23776_p1, RrC23810_p1, RrC23855_p1, RrC2389_p1, RrC2395_p4, RrC2397_p4,
RrC23_p16, RrC23_p4, RrC2401_p4, RrC24021_p2, RrC2403_p1, RrC2403_p3, RrC2407_p5, RrC2409_p4, RrC24124_p1, RrC2412_p3, RrC2413_p3, RrC24145_p1, RrC2420_p1, RrC24218_p1, RrC2426_p1, RrC24333_p1, RrC24347_p1, RrC2437_p2, RrC2439_p4, RrC243_p6, RrC2447_p1, RrC24489_p1, RrC244_p8, RrC2452_p4, RrC24569_p1,
RrC2458_p6, RrC2461_p3, RrC2461_p4, RrC246_p2, RrC246_p4, RrC24707_p1, RrC2479_p2, RrC24825_p1, RrC248_p4, RrC24904_p1, RrC24910_p1, RrC2495_p2, RrC24970_p1, RrC24974_p1, RrC249_p2, RrC2500_p5, RrC2504_p2, RrC2506_p1, RrC250_p3, RrC2511_p2, RrC2520_p3, RrC2522_p6, RrC2524_p1, RrC2531_p3, RrC2531_p4,
RrC2536_p2, RrC253_p1, RrC25406_p1, RrC2542_p3, RrC25434_p1, RrC2545_p3, RrC25463_p1, RrC2548_p3, RrC25493_p1, RrC25516_p1, RrC25533_p1, RrC2556_p2, RrC2560_p2, RrC25625_p1, RrC2562_p2, RrC25633_p1, RrC2566_p3, RrC25703_p1, RrC25728_p1, RrC25730_p1, RrC25741_p1, RrC2575_p1, RrC2575_p3, RrC25768_p1, RrC2576_p4,
RrC2576_p5, RrC2579_p2, RrC257_p1, RrC257_p10, RrC2583_p1, RrC2584_p2, RrC2589_p2, RrC2591_p1, RrC2592_p1, RrC259_p4, RrC2600_p6, RrC2603_p3, RrC2604_p2, RrC26108_p1, RrC26123_p1, RrC2612_p1, RrC2613_p1, RrC2615_p1, RrC26193_p2, RrC26219_p1, RrC2625_p5, RrC2625_p6, RrC2626_p2, RrC2630_p3, RrC2632_p3,
RrC2634_p5, RrC2636_p5, RrC26376_p1, RrC2643_p2, RrC2644_p2, RrC26490_p1, RrC2650_p2, RrC26516_p1, RrC2651_p1, RrC26591_p1, RrC2663_p2, RrC26641_p1, RrC2669_p3, RrC2673_p2, RrC26842_p1, RrC26845_p1, RrC26860_p1, RrC2686_p1, RrC2691_p1, RrC2694_p2, RrC2707_p1, RrC27111_p1, RrC2711_p2, RrC2713_p3, RrC271_p2,
RrC272_p6, RrC27312_p1, RrC2744_p2, RrC2747_p2, RrC274_p5, RrC27509_p1, RrC2759_p3, RrC275_p1, RrC27608_p1, RrC27623_p1, RrC27713_p1, RrC27730_p1, RrC27732_p1, RrC2773_p3, RrC2775_p1, RrC2790_p1, RrC2791_p4, RrC2793_p2, RrC27963_p1, RrC2796_p4, RrC279_p5, RrC279_p6, RrC27_p2, RrC28046_p1, RrC2806_p5,
RrC28110_p1, RrC2816_p1, RrC2816_p2, RrC2818_p2, RrC28194_p1, RrC2819_p5, RrC281_p6, RrC281_p8, RrC281_p9, RrC28205_p1, RrC2823_p4, RrC2832_p1, RrC2832_p2, RrC28388_p1, RrC2839_p1, RrC283_p10, RrC283_p7, RrC2841_p2, RrC2848_p3, RrC28543_p1, RrC2854_p4, RrC28604_p1, RrC2864_p2, RrC286_p8, RrC286_p9,
RrC28704_p1, RrC2870_p1, RrC2871_p1, RrC28757_p2, RrC2877_p1, RrC28848_p1, RrC2899_p4, RrC29018_p1, RrC2903_p1, RrC2904_p1, RrC29067_p1, RrC2912_p1, RrC29151_p1, RrC29168_p1, RrC2920_p1, RrC2921_p1, RrC29242_p1, RrC2926_p1, RrC292_p10, RrC292_p5, RrC2930_p1, RrC2930_p4, RrC2934_p2, RrC2935_p3, RrC2935_p4,
RrC2937_p4, RrC2941_p4, RrC2942_p2, RrC29448_p1, RrC2944_p4, RrC2945_p3, RrC294_p1, RrC29508_p1, RrC2952_p1, RrC2956_p2, RrC295_p5, RrC295_p7, RrC295_p8, RrC29602_p1, RrC2961_p1, RrC2962_p1, RrC2964_p2, RrC2964_p3, RrC296_p4, RrC2973_p2, RrC2973_p3, RrC2973_p4, RrC2974_p2, RrC2976_p1, RrC2977_p3,
RrC29837_p1, RrC2993_p2, RrC29997_p1, RrC299_p1, RrC299_p4, RrC2_p12, RrC3008_p3, RrC3009_p3, RrC3017_p5, RrC30275_p1, RrC3041_p2, RrC3044_p2, RrC3054_p1, RrC3056_p1, RrC30624_p1, RrC3062_p3, RrC30642_p1, RrC3077_p3, RrC307_p8, RrC30847_p1, RrC3088_p2, RrC308_p6, RrC308_p7, RrC30928_p1, RrC3093_p2,
RrC30951_p1, RrC3095_p1, RrC31049_p1, RrC31159_p1, RrC31197_p1, RrC31273_p1, RrC313_p11, RrC313_p12, RrC3153_p6, RrC3154_p2, RrC315_p8, RrC3162_p1, RrC31751_p1, RrC3176_p1, RrC3177_p3, RrC3177_p4, RrC3177_p5, RrC3178_p2, RrC317_p5, RrC3183_p1, RrC31936_p1, RrC3193_p1, RrC319_p3, RrC31_p1, RrC32088_p1,
RrC320_p4, RrC3210_p2, RrC32147_p1, RrC3219_p1, RrC3225_p2, RrC3230_p1, RrC3253_p2, RrC3254_p2, RrC3254_p3, RrC3259_p1, RrC325_p4, RrC3264_p1, RrC3270_p2, RrC3273_p3, RrC3273_p4, RrC32744_p1, RrC3279_p2, RrC3279_p3, RrC327_p5, RrC3288_p3, RrC328_p3, RrC328_p4, RrC32_p7, RrC32_p8, RrC32_p9,
RrC3311_p1, RrC33142_p1, RrC33167_p1, RrC33177_p1, RrC331_p5, RrC33203_p1, RrC3328_p1, RrC332_p5, RrC3333_p3, RrC3338_p2, RrC3341_p4, RrC3347_p3, RrC33507_p1, RrC3353_p1, RrC3359_p1, RrC33619_p1, RrC3361_p2, RrC336_p7, RrC33718_p1, RrC3379_p2, RrC3381_p2, RrC33823_p1, RrC3384_p1, RrC3388_p1, RrC3391_p4,
RrC3393_p4, RrC3395_p1, RrC33972_p1, RrC3398_p3, RrC339_p7, RrC33_p9, RrC3400_p1, RrC34053_p1, RrC3406_p2, RrC340_p10, RrC340_p9, RrC341_p3, RrC34245_p1, RrC3427_p3, RrC34307_p1, RrC3431_p2, RrC34322_p1, RrC3441_p2, RrC34520_p1, RrC3456_p3, RrC34573_p1, RrC3457_p2, RrC34630_p1, RrC3465_p4, RrC3475_p4,
RrC3475_p5, RrC34824_p1, RrC3497_p1, RrC3499_p2, RrC349_p2, RrC349_p5, RrC3504_p1, RrC3507_p2, RrC3507_p4, RrC3508_p2, RrC3530_p2, RrC3533_p1, RrC353_p10, RrC35441_p1, RrC3545_p3, RrC354_p3, RrC3551_p3, RrC3554_p1, RrC35616_p1, RrC35638_p1, RrC356_p2, RrC3572_p2, RrC3579_p2, RrC3582_p2, RrC3582_p5,
RrC358_p4, RrC358_p5, RrC3590_p2, RrC35_p2, RrC360_p1, RrC3614_p3, RrC3615_p1, RrC3633_p1, RrC36386_p1, RrC363_p4, RrC36415_p1, RrC364_p2, RrC364_p3, RrC364_p4, RrC3657_p1, RrC3657_p2, RrC36632_p1, RrC3666_p4, RrC36687_p1, RrC36720_p1, RrC3679_p3, RrC3686_p2, RrC3690_p2, RrC3696_p2, RrC36986_p1,
RrC3698_p1, RrC3702_p1, RrC37043_p1, RrC3704_p3, RrC370_p2, RrC3713_p1, RrC3722_p2, RrC3723_p2, RrC372_p2, RrC372_p7, RrC3733_p1, RrC3733_p2, RrC373_p1, RrC3747_p1, RrC3758_p2, RrC3759_p2, RrC3766_p2, RrC376_p4, RrC3770_p1, RrC3774_p1, RrC3775_p3, RrC377_p5, RrC377_p7, RrC377_p9, RrC3785_p2,
RrC3797_p1, RrC37_p4, RrC380_p9, RrC3816_p3, RrC3822_p1, RrC3831_p3, RrC3834_p1, RrC3836_p2, RrC3846_p1, RrC3846_p2, RrC3855_p2, RrC38572_p1, RrC3859_p1, RrC3866_p1, RrC3868_p2, RrC38805_p1, RrC3895_p1, RrC38_p1, RrC3906_p3, RrC3913_p1, RrC3914_p1, RrC3919_p2, RrC3923_p1, RrC3923_p4, RrC3924_p1,
RrC3925_p1, RrC392_p3, RrC3933_p5, RrC39382_p1, RrC3939_p1, RrC3945_p4, RrC3952_p3, RrC3956_p3, RrC3960_p1, RrC3962_p2, RrC3973_p1, RrC3979_p2, RrC397_p3, RrC3984_p1, RrC3988_p1, RrC3993_p1, RrC3995_p4, RrC3998_p3, RrC39_p1, RrC39_p11, RrC4000_p1, RrC40011_p1, RrC40097_p1, RrC40144_p1, RrC40156_p1,
RrC4018_p1, RrC4022_p1, RrC4022_p2, RrC4028_p2, RrC4029_p4, RrC40370_p1, RrC4040_p2, RrC40412_p1, RrC404_p3, RrC40528_p1, RrC405_p3, RrC405_p4, RrC4063_p2, RrC4065_p1, RrC4072_p4, RrC407_p10, RrC4082_p3, RrC4090_p2, RrC4090_p3, RrC4093_p2, RrC4096_p3, RrC4097_p1, RrC40_p10, RrC4102_p2, RrC4109_p2,
RrC411_p3, RrC4130_p2, RrC4131_p2, RrC4137_p1, RrC4143_p3, RrC4151_p1, RrC4157_p2, RrC415_p2, RrC415_p5, RrC4161_p2, RrC416_p6, RrC4174_p1, RrC417_p4, RrC4183_p1, RrC4188_p1, RrC4188_p2, RrC418_p1, RrC418_p4, RrC41910_p1, RrC4193_p1, RrC4195_p1, RrC4195_p4, RrC4195_p5, RrC4195_p6, RrC4210_p1,
RrC421_p8, RrC421_p9, RrC4223_p3, RrC4235_p1, RrC4236_p2, RrC4239_p3, RrC4249_p1, RrC4253_p2, RrC4270_p5, RrC4270_p6, RrC4289_p2, RrC4295_p1, RrC4299_p1, RrC42_p4, RrC42_p5, RrC4304_p3, RrC4306_p1, RrC4309_p1, RrC430_p4, RrC430_p6, RrC432_p5, RrC433_p3, RrC4343_p1, RrC4349_p1, RrC4356_p1,
RrC4356_p5, RrC435_p5, RrC435_p9, RrC437_p1, RrC43812_p1, RrC4382_p1, RrC4382_p5, RrC4393_p3, RrC4393_p4, RrC4395_p1, RrC439_p5, RrC4400_p1, RrC4416_p4, RrC4417_p2, RrC441_p6, RrC4433_p3, RrC4439_p2, RrC4447_p2, RrC4462_p3, RrC4469_p1, RrC4470_p1, RrC4471_p2, RrC4471_p3, RrC4482_p1, RrC4497_p1,
RrC4497_p2, RrC4505_p4, RrC4518_p1, RrC451_p4, RrC451_p9, RrC45208_p1, RrC4547_p1, RrC4549_p2, RrC454_p4, RrC455_p5, RrC4565_p5, RrC4567_p1, RrC456_p1, RrC456_p4, RrC456_p7, RrC4570_p1, RrC4572_p1, RrC4573_p1, RrC457_p4, RrC4594_p1, RrC4596_p1, RrC4604_p2, RrC4611_p1, RrC4617_p2, RrC4617_p3,
RrC46182_p1, RrC463_p2, RrC4640_p2, RrC464_p6, RrC4651_p1, RrC465_p7, RrC4661_p4, RrC4661_p5, RrC4663_p5, RrC4664_p1, RrC4667_p4, RrC4676_p4, RrC467_p2, RrC4686_p1, RrC46_p7, RrC4700_p2, RrC4712_p1, RrC4713_p1, RrC4717_p2, RrC47211_p1, RrC4728_p1, RrC472_p4, RrC472_p6, RrC4732_p1, RrC4746_p1,
RrC4760_p2, RrC4766_p3, RrC4766_p4, RrC47807_p1, RrC4782_p3, RrC47_p10, RrC47_p14, RrC4802_p1, RrC4805_p1, RrC4812_p3, RrC4820_p1, RrC4827_p3, RrC482_p2, RrC482_p4, RrC4847_p1, RrC4847_p2, RrC4872_p3, RrC4879_p3, RrC487_p1, RrC4885_p3, RrC48_p2, RrC48_p3, RrC48_p9, RrC4923_p2, RrC492_p1,
RrC492_p6, RrC4943_p2, RrC4945_p2, RrC4949_p3, RrC494_p3, RrC4958_p5, RrC49599_p1, RrC4966_p3, RrC496_p4, RrC4981_p2, RrC4986_p2, RrC4986_p3, RrC4987_p2, RrC499_p5, RrC49_p6, RrC4_p23, RrC4_p24, RrC5009_p3, RrC5021_p1, RrC5028_p1, RrC502_p5, RrC5057_p1, RrC506_p1, RrC506_p2, RrC5071_p1,
RrC5074_p1, RrC50788_p1, RrC5091_p3, RrC5107_p1, RrC5110_p2, RrC5128_p2, RrC5130_p1, RrC513_p4, RrC5147_p2, RrC5148_p2, RrC5148_p3, RrC515_p4, RrC51619_p1, RrC5161_p2, RrC5167_p3, RrC5174_p2, RrC5175_p3, RrC5178_p2, RrC517_p2, RrC517_p3, RrC5201_p1, RrC5206_p1, RrC5216_p1, RrC5221_p2, RrC5227_p2,
RrC522_p2, RrC522_p8, RrC5235_p3, RrC5237_p1, RrC523_p5, RrC5248_p1, RrC524_p5, RrC5253_p2, RrC5253_p3, RrC525_p4, RrC5282_p1, RrC5283_p1, RrC5286_p2, RrC5287_p3, RrC528_p3, RrC528_p6, RrC52_p7, RrC5306_p2, RrC530_p1, RrC530_p3, RrC530_p4, RrC530_p5, RrC530_p8, RrC530_p9, RrC5326_p1,
RrC5341_p1, RrC5341_p3, RrC5347_p2, RrC5349_p1, RrC5350_p2, RrC5351_p2, RrC53544_p1, RrC5357_p1, RrC5365_p4, RrC5370_p3, RrC5376_p3, RrC5383_p1, RrC5385_p1, RrC538_p4, RrC538_p6, RrC538_p7, RrC5392_p2, RrC5400_p3, RrC5408_p2, RrC5410_p1, RrC5416_p1, RrC541_p2, RrC5421_p2, RrC5424_p1, RrC542_p1,
RrC543_p3, RrC5442_p2, RrC5464_p1, RrC546_p1, RrC5482_p3, RrC5484_p1, RrC5486_p4, RrC5490_p2, RrC5492_p1, RrC5497_p1, RrC5499_p2, RrC5511_p2, RrC5541_p3, RrC5541_p4, RrC5551_p1, RrC555_p1, RrC555_p7, RrC5561_p4, RrC5582_p1, RrC5582_p2, RrC5582_p3, RrC5585_p3, RrC55958_p1, RrC5595_p1, RrC55_p10,
RrC55_p11, RrC55_p3, RrC55_p4, RrC56285_p1, RrC5633_p2, RrC5639_p3, RrC5642_p3, RrC565_p7, RrC568_p1, RrC568_p2, RrC57167_p1, RrC5721_p1, RrC5725_p1, RrC574_p5, RrC5762_p1, RrC5772_p1, RrC5781_p3, RrC5783_p1, RrC5791_p3, RrC5792_p2, RrC5793_p3, RrC5795_p2, RrC5795_p3, RrC5795_p4, RrC579_p2,
RrC57_p4, RrC57_p6, RrC5800_p2, RrC5820_p3, RrC5826_p3, RrC5837_p3, RrC583_p2, RrC5845_p1, RrC584_p2, RrC5857_p1, RrC585_p4, RrC585_p5, RrC5874_p1, RrC5881_p2, RrC58852_p1, RrC5892_p3, RrC5907_p1, RrC5935_p2, RrC5936_p1, RrC5941_p3, RrC5943_p1, RrC5957_p3, RrC5958_p1, RrC5966_p1, RrC5975_p2,
RrC5979_p3, RrC597_p4, RrC5982_p1, RrC5984_p1, RrC5996_p2, RrC5996_p3, RrC59_p1, RrC59_p7, RrC6004_p1, RrC600_p6, RrC6010_p2, RrC6012_p1, RrC6014_p2, RrC6017_p2, RrC6027_p1, RrC602_p1, RrC602_p4, RrC6039_p2, RrC605_p4, RrC606_p1, RrC606_p2, RrC606_p4, RrC6078_p1, RrC6078_p2, RrC60858_p1,
RrC6094_p3, RrC6106_p2, RrC6107_p3, RrC610_p2, RrC610_p3, RrC6110_p1, RrC6110_p2, RrC611_p6, RrC6121_p2, RrC6148_p2, RrC614_p9, RrC6153_p1, RrC616_p4, RrC617_p8, RrC6180_p4, RrC6188_p1, RrC61_p9, RrC621_p2, RrC621_p3, RrC622_p4, RrC6231_p2, RrC623_p2, RrC623_p5, RrC6244_p1, RrC6257_p3,
RrC6259_p2, RrC6261_p2, RrC6275_p3, RrC6279_p2, RrC6284_p3, RrC62919_p1, RrC6292_p1, RrC6298_p3, RrC629_p9, RrC62_p9, RrC6307_p1, RrC630_p7, RrC6323_p1, RrC6323_p2, RrC6324_p1, RrC6336_p1, RrC6369_p2, RrC636_p4, RrC636_p6, RrC6370_p1, RrC6376_p1, RrC637_p4, RrC63970_p1, RrC639_p2, RrC6400_p1,
RrC6409_p3, RrC640_p7, RrC6413_p2, RrC641_p2, RrC642_p1, RrC6439_p2, RrC6439_p3, RrC6454_p2, RrC645_p1, RrC6461_p3, RrC6463_p2, RrC6463_p3, RrC6463_p4, RrC6468_p1, RrC6478_p2, RrC647_p7, RrC64_p2, RrC64_p3, RrC6508_p3, RrC6508_p4, RrC650_p8, RrC6511_p2, RrC6517_p1, RrC654_p1, RrC654_p4,
RrC6557_p2, RrC655_p6, RrC6560_p1, RrC6573_p1, RrC6579_p1, RrC6579_p2, RrC657_p2, RrC6584_p2, RrC6597_p1, RrC660_p1, RrC6610_p1, RrC6626_p1, RrC662_p5, RrC6637_p1, RrC6642_p3, RrC6653_p2, RrC666_p5, RrC6670_p2, RrC6670_p3, RrC668_p1, RrC66_p1, RrC66_p5, RrC6712_p2, RrC6722_p1, RrC6734_p2,
RrC6734_p3, RrC6770_p2, RrC6782_p1, RrC6798_p2, RrC6798_p4, RrC6799_p1, RrC6805_p1, RrC6808_p4, RrC6810_p1, RrC6810_p2, RrC6823_p3, RrC682_p2, RrC6833_p1, RrC6836_p3, RrC6840_p1, RrC6840_p2, RrC6843_p1, RrC6848_p2, RrC6851_p1, RrC6870_p2, RrC6872_p2, RrC688_p1, RrC689_p6, RrC6932_p2, RrC693_p1,
RrC693_p5, RrC694_p3, RrC695_p1, RrC6965_p2, RrC6975_p1, RrC6979_p1, RrC69_p1, RrC6_p3, RrC6_p5, RrC7004_p1, RrC7008_p1, RrC700_p6, RrC7019_p1, RrC701_p3, RrC7023_p4, RrC7028_p2, RrC7030_p1, RrC7034_p4, RrC7048_p1, RrC705_p2, RrC706_p3, RrC707_p7, RrC70_p11, RrC70_p12, RrC70_p4,
RrC7127_p2, RrC7168_p1, RrC716_p2, RrC716_p4, RrC7179_p2, RrC717_p2, RrC7186_p1, RrC7189_p1, RrC7199_p1, RrC71_p1, RrC7219_p1, RrC7220_p1, RrC725_p3, RrC7264_p1, RrC7267_p1, RrC726_p1, RrC7274_p1, RrC727_p1, RrC728_p4, RrC7304_p2, RrC7310_p1, RrC7312_p1, RrC7317_p2, RrC7334_p1, RrC7336_p1,
RrC7351_p1, RrC7358_p2, RrC7359_p2, RrC735_p5, RrC736_p6, RrC7370_p1, RrC738_p6, RrC7416_p2, RrC742_p3, RrC7430_p1, RrC7443_p3, RrC7457_p2, RrC7466_p1, RrC7470_p1, RrC7478_p3, RrC7482_p1, RrC748_p5, RrC7511_p1, RrC7511_p2, RrC7516_p1, RrC7516_p2, RrC7525_p1, RrC7525_p2, RrC7531_p2, RrC753_p2,
RrC7542_p1, RrC7552_p1, RrC7556_p1, RrC755_p4, RrC7562_p1, RrC7568_p2, RrC7574_p3, RrC7580_p1, RrC7580_p2, RrC7582_p1, RrC7589_p2, RrC7594_p2, RrC7603_p1, RrC7604_p1, RrC760_p6, RrC7610_p1, RrC7610_p2, RrC764_p7, RrC765_p1, RrC7661_p2, RrC7675_p1, RrC768_p3, RrC771_p3, RrC7759_p3, RrC7765_p1,
RrC7765_p2, RrC7765_p3, RrC7770_p2, RrC7771_p1, RrC777_p4, RrC778_p4, RrC7793_p1, RrC7798_p1, RrC780_p6, RrC7818_p3, RrC7818_p4, RrC781_p2, RrC781_p5, RrC7839_p1, RrC7852_p3, RrC7852_p4, RrC7858_p1, RrC7873_p1, RrC7884_p1, RrC7891_p1, RrC7898_p1, RrC7899_p1, RrC789_p1, RrC7913_p1, RrC7918_p1,
RrC791_p3, RrC791_p4, RrC7921_p1, RrC7921_p5, RrC792_p3, RrC793_p3, RrC7941_p3, RrC7982_p1, RrC798_p6, RrC7996_p1, RrC7996_p3, RrC7_p9, RrC8000_p1, RrC801_p4, RrC8027_p2, RrC802_p2, RrC804_p6, RrC8057_p2, RrC8058_p1, RrC8065_p2, RrC806_p7, RrC807_p1, RrC807_p2, RrC807_p3, RrC8085_p2,
RrC8093_p1, RrC809_p3, RrC809_p5, RrC8111_p1, RrC811_p5, RrC8129_p2, RrC8140_p1, RrC8146_p2, RrC8150_p2, RrC8172_p1, RrC8179_p2, RrC8188_p2, RrC8192_p1, RrC8196_p1, RrC81_p3, RrC81_p6, RrC8219_p1, RrC8231_p1, RrC8231_p3, RrC823_p1, RrC8242_p1, RrC824_p5, RrC824_p6, RrC8258_p1, RrC8259_p1,
RrC825_p2, RrC825_p4, RrC825_p5, RrC8263_p1, RrC826_p5, RrC8287_p2, RrC8294_p1, RrC829_p1, RrC829_p5, RrC82_p3, RrC8311_p1, RrC8320_p1, RrC8334_p1, RrC833_p1, RrC8345_p2, RrC8351_p3, RrC8360_p1, RrC836_p7, RrC8406_p3, RrC840_p1, RrC840_p7, RrC8415_p1, RrC841_p4, RrC841_p6, RrC8421_p1,
RrC8424_p1, RrC8427_p2, RrC845_p5, RrC8466_p2, RrC847_p5, RrC84_p1, RrC850_p2, RrC8522_p2, RrC852_p5, RrC8530_p1, RrC854_p4, RrC8554_p1, RrC8574_p1, RrC858_p2, RrC8594_p1, RrC860_p1, RrC860_p3, RrC862_p5, RrC8634_p1, RrC8686_p1, RrC869_p1, RrC86_p14, RrC86_p7, RrC8706_p1, RrC8720_p1,
RrC872_p1, RrC8736_p1, RrC873_p6, RrC8765_p2, RrC876_p3, RrC876_p4, RrC8780_p1, RrC8785_p1, RrC8785_p2, RrC879_p4, RrC87_p13, RrC87_p16, RrC8806_p3, RrC8813_p2, RrC8815_p1, RrC8815_p2, RrC881_p2, RrC881_p3, RrC8827_p3, RrC8835_p1, RrC883_p3, RrC884_p3, RrC886_p2, RrC8890_p2, RrC8898_p1,
RrC8905_p2, RrC8908_p1, RrC8928_p2, RrC892_p1, RrC8943_p1, RrC8948_p1, RrC894_p3, RrC896_p1, RrC896_p2, RrC896_p7, RrC8981_p1, RrC8988_p1, RrC8989_p1, RrC899_p4, RrC89_p8, RrC9009_p1, RrC901_p4, RrC901_p8, RrC902_p2, RrC9048_p1, RrC904_p3, RrC907_p1, RrC907_p3, RrC9085_p2, RrC908_p5,
RrC908_p6, RrC9094_p1, RrC9102_p3, RrC9163_p1, RrC9164_p2, RrC917_p6, RrC9188_p1, RrC918_p4, RrC9201_p2, RrC921_p4, RrC9234_p1, RrC9235_p1, RrC9262_p4, RrC9267_p1, RrC9271_p1, RrC928_p4, RrC9293_p1, RrC9316_p2, RrC931_p4, RrC9331_p1, RrC9350_p1, RrC9359_p1, RrC9362_p1, RrC9368_p2, RrC9379_p1,
RrC937_p8, RrC9389_p1, RrC938_p6, RrC93_p7, RrC9405_p1, RrC9424_p2, RrC9428_p1, RrC9429_p2, RrC942_p6, RrC943_p4, RrC943_p5, RrC9441_p1, RrC946_p4, RrC947_p1, RrC947_p4, RrC949_p6, RrC94_p6, RrC9510_p2, RrC951_p8, RrC9525_p1, RrC9541_p1, RrC9552_p1, RrC9555_p1, RrC9558_p1, RrC955_p2,
RrC9585_p1, RrC9587_p1, RrC958_p1, RrC9598_p1, RrC9622_p2, RrC9648_p1, RrC9653_p1, RrC9695_p3, RrC9696_p1, RrC971_p2, RrC9734_p2, RrC976_p7, RrC9774_p2, RrC9775_p2, RrC977_p3, RrC977_p4, RrC978_p3, RrC9830_p1, RrC9847_p1, RrC987_p2, RrC98_p8, RrC9908_p2, RrC9910_p1, RrC991_p4, RrC993_p4,
RrC9947_p2, RrC996_p1, RrC99_p3, RrC9_p13, RrC9_p7
